methyl indole-3-acetate interconversion

Organism: Miscanthus sinensis
Source: MsinensisCyc enzyme list, placed on PMN pathways by enzyme name (computationally predicted pathway/genome database)

Steps:
1. S-adenosyl-L-methionine + (indol-3-yl)acetate => methyl (indol-3-yl)acetate + S-adenosyl-L-homocysteine (EC 2.1.1.278; RXN-9825)
   no enzyme is linked to this step in the database
   follows step 2
2. methyl (indol-3-yl)acetate + H2O => (indol-3-yl)acetate + methanol (EC 3.1.1.1; RXN0A-10711)
   enzyme: carboxylesterase, encoded by Misin07G282900, Misin16G088500, Misin18G046500, Misin16G138600, Misin06G020800, Misin18G092800, Misin11G102100, Misin07G283200, MisinT257700, Misin12G268300, Misin08G101500, MisinT230900, MisinT298000, Misin07G283000, Misin02G227700, Misin02G289200, Misin07G283900, MisinT395000, MisinT541900, Misin15G071000, Misin06G020600, Misin06G073000, Misin15G102800, Misin08G121000, Misin02G250400, Misin07G373200, Misin05G016500, Misin05G020800, Misin05G020500, Misin05G022200, Misin15G133300, Misin05G326000, Misin05G020600, Misin07G283500, Misin05G020900, Misin02G227600, MisinT157900, Misin05G353100, Misin08G115300, Misin05G022800, Misin05G022700, Misin19G091300, Misin05G069400, MisinT179300, MisinT179400, MisinT232100, Misin19G091000, Misin19G091200, Misin04G037500, Misin04G209800, Misin04G210500, Misin04G375000, Misin19G044700, Misin04G210600, Misin19G151800, Misin04G283900, Misin04G353700, Misin04G209700, Misin19G044600, Misin19G082000, Misin04G206800, Misin04G209900, Misin04G152800, Misin19G048100, Misin19G090600, Misin01G410600, Misin01G055500, Misin01G234500, Misin03G200000, Misin05G329900, Misin03G004100, Misin04G375200, Misin01G414700, Misin03G199800, Misin04G177500, Misin10G061100, Misin03G200300, Misin10G056600, Misin04G210200, Misin04G375300, Misin03G203000, Misin13G136500, Misin03G200100, Misin03G200200, Misin03G330600, Misin13G136400, Misin13G136700, Misin10G114200, Misin10G164700, Misin03G199700, Misin13G136300, Misin13G136800, MisinT283900, Misin17G219100, Misin17G092400, Misin17G092600, Misin03G002200, Misin06G073100, Misin17G137800, Misin09G103600, Misin03G003800, Misin17G194500, Misin03G004400, MisinT059900, MisinT060000, MisinT060200, Misin06G023600, Misin09G081900, MisinT424200, Misin03G003700, Misin17G092500, Misin09G062700, Misin06G328100, Misin09G089000, Misin06G021000, Misin06G021200, Misin09G088800, Misin18G092900, Misin17G139500, Misin17G139600, Misin18G156000, Misin06G360800, Misin17G092300, Misin18G047700, Misin07G109100, Misin06G020400, MisinT524000, Misin07G018600, Misin16G137600, Misin16G193400, Misin18G156100, Misin16G088700, Misin18G119900, Misin16G088800, Misin16G138700, Misin16G217800, Misin11G102000, Misin07G249900, Misin06G023500
   enzyme: Carboxylesterase, encoded by Misin06G411200, Misin06G366600, Misin06G366800, Misin06G159000, Misin04G356300, Misin05G166900, Misin17G118300, MisinT301500, MisinT301600, Misin03G298000, MisinT157000, MisinT157100, MisinT536300, Misin16G121500

Genes (153): Misin07G282900, Misin16G088500, Misin18G046500, Misin16G138600, Misin06G411200, Misin06G020800, Misin18G092800, Misin11G102100, Misin07G283200, MisinT257700, Misin12G268300, Misin08G101500, MisinT230900, MisinT298000, Misin07G283000, Misin02G227700, Misin02G289200, Misin06G366600, Misin07G283900, MisinT395000, MisinT541900, Misin15G071000, Misin06G020600, Misin06G073000, Misin15G102800, Misin08G121000, Misin02G250400, Misin07G373200, Misin05G016500, Misin05G020800, Misin05G020500, Misin05G022200, Misin06G366800, Misin15G133300, Misin05G326000, Misin06G159000, Misin05G020600, Misin07G283500, Misin05G020900, Misin02G227600, MisinT157900, Misin05G353100, Misin08G115300, Misin05G022800, Misin05G022700, Misin19G091300, Misin05G069400, MisinT179300, MisinT179400, MisinT232100, Misin19G091000, Misin19G091200, Misin04G037500, Misin04G209800, Misin04G210500, Misin04G375000, Misin19G044700, Misin04G356300, Misin04G210600, Misin19G151800, Misin04G283900, Misin04G353700, Misin04G209700, Misin19G044600, Misin19G082000, Misin04G206800, Misin04G209900, Misin04G152800, Misin19G048100, Misin19G090600, Misin01G410600, Misin01G055500, Misin01G234500, Misin05G166900, Misin03G200000, Misin05G329900, Misin03G004100, Misin04G375200, Misin01G414700, Misin03G199800, Misin04G177500, Misin10G061100, Misin03G200300, Misin10G056600, Misin04G210200, Misin04G375300, Misin03G203000, Misin13G136500, Misin03G200100, Misin03G200200, Misin03G330600, Misin13G136400, Misin13G136700, Misin10G114200, Misin10G164700, Misin03G199700, Misin13G136300, Misin13G136800, MisinT283900, Misin17G219100, Misin17G092400, Misin17G092600, Misin03G002200, Misin06G073100, Misin17G137800, Misin09G103600, Misin03G003800, Misin17G118300, Misin17G194500, Misin03G004400, MisinT059900, MisinT060000, MisinT060200, Misin06G023600, Misin09G081900, MisinT424200, Misin03G003700, Misin17G092500, Misin09G062700, MisinT301500, MisinT301600, Misin06G328100, Misin09G089000, Misin03G298000, Misin06G021000, Misin06G021200, Misin09G088800, Misin18G092900, Misin17G139500, Misin17G139600, Misin18G156000, Misin06G360800, Misin17G092300, Misin18G047700, Misin07G109100, Misin06G020400, MisinT157000, MisinT157100, MisinT536300, MisinT524000, Misin07G018600, Misin16G121500, Misin16G137600, Misin16G193400, Misin18G156100, Misin16G088700, Misin18G119900, Misin16G088800, Misin16G138700, Misin16G217800, Misin11G102000, Misin07G249900, Misin06G023500

Identifier: PWY0A-6303
Synonyms: MeIAA interconversion; Methyl IAA biosynthesis; MeIAA biosynthesis
Pathway class: Auxin Biosynthesis
Linked pathways: (indol-3-yl)acetate -> indole-3-acetate biosynthesis II
Evidence in the reference record: experimental
References: PMID 16169896, 18467465, 19369216

Summary (from the reference record of this pathway):
Indole-3-acetic acid (IAA) is an abundant form of the potent phytohormone auxin. It affects many aspects of plant growth and development and also participates in responses to biotic and abiotic stimuli [PMID 15749753, 18541211]. IAA can be conjugated to a number of small molecules, including sugars and amino acids and it can be modified with additional functional groups, including a methyl group. All of these additions, including methylation, can affect the biological activity and biochemical properties of this important hormone [PMID 15749753]. The biological relevance of methyl IAA (MeIAA) is still under investigation. The addition of a methyl group to IAA converts it from an acid to a nonpolar compound and should enable it to cross membranes more easily. [PMID 18467465]. Some experiments suggest that MeIAA is an inactive form of IAA [PMID 18467465]. On the other hand, several studies have shown that the exogenous application of MeIAA can cause auxin-like phenotypic changes in plants, and, in some cases, the phenotypes are even stronger than when IAA is applied directly [PMID 16169896, 17926040]. Therefore, if MeIAA is inactive, this suggests that plants must have adequate levels of MeIAA methylesterase activity to convert exogenously applied MeIAA to IAA. Endogenous MeIAA, like methyl salicylate [PMID 17916738], may be a transport form of the hormone that is moved from its site of production to a site of auxin activity and then transformed into active IAA by methylesterases [PMID 18467465]. MeIAA is difficult to detect in plants [PMID 16169896, 18467465], and this compound only accumulates at very low levels in Arabidopsis [PMID 18367217] however it has been observed in a number of plant species (catalogued in KNApSAcK). In addition, the phenotypic effects caused by changes the levels of IAMT or MES activity in plants argue that this pathway is important for normal plant growth and development [PMID 16169896, 18467465]. Additional work will be needed to clarify the biological role of MeIAA and to identify the taxonomic distribution of this pathway that can reversibly methylate an important regulator of plant growth, development, and environmental response. Please note: Neither MeIAA nor MeIAA methylesterase activity have been experimentally verified in Populus trichocarpa or Picea glauca even though both have active IAA methyltransferases [PMID 17499822, 19369216]. However, it seems likely that the back reaction occurs. Notably, Populus trichocarpa and other Picea species do have predicted proteins with high similarity to the MeIAA methylesterase from Arabidopsis.
